Pathway: Phenylalanine, tyrosine and tryptophan biosynthesis - Fusobacterium pseudoperiodonticum
KEGG pathway fpd00400
Organism: Fusobacterium pseudoperiodonticum (Prokaryotes > Bacteria > Fusobacteriota > Fusobacterium)
Genes are placed on KEGG's reference pathway by orthology. The organism may not use every step.
Class: Metabolism > Amino acid metabolism

## Shikimate pathway, phosphoenolpyruvate + erythrose-4P => chorismate (module M00022, partly present)
Step 1: Phosphoenolpyruvate + D-Erythrose 4-phosphate => 2-Dehydro-3-deoxy-D-arabino-heptonate 7-phosphate. Phosphoenolpyruvate + D-Erythrose 4-phosphate + H2O <=> 2-Dehydro-3-deoxy-D-arabino-heptonate 7-phosphate + Orthophosphate (R01826, EC 2.5.1.54). Catalysed by 3-deoxy-7-phosphoheptulonate synthase: aroF (CTM68_05010).
Step 2: 2-Dehydro-3-deoxy-D-arabino-heptonate 7-phosphate => 3-Dehydroquinate. Reaction R03083. No gene is listed for this step.
Step 3: 3-Dehydroquinate <=> 3-Dehydroshikimate. 3-Dehydroquinate <=> 3-Dehydroshikimate + H2O (R03084, EC 4.2.1.10). Catalysed by 3-dehydroquinate dehydratase II: aroQ (CTM68_04800).
Step 4: 3-Dehydroshikimate <=> Shikimate. Reaction R02413. No gene is listed for this step.
Step 5: Shikimate => Shikimate 3-phosphate. ATP + Shikimate <=> ADP + Shikimate 3-phosphate (R02412, EC 2.7.1.71). Catalysed by shikimate kinase: CTM68_00985.
Step 6: Shikimate 3-phosphate <=> 5-O-(1-Carboxyvinyl)-3-phosphoshikimate. Phosphoenolpyruvate + Shikimate 3-phosphate <=> Orthophosphate + 5-O-(1-Carboxyvinyl)-3-phosphoshikimate (R03460, EC 2.5.1.19). Catalysed by 3-phosphoshikimate 1-carboxyvinyltransferase: aroA (CTM68_00700).
Step 7: 5-O-(1-Carboxyvinyl)-3-phosphoshikimate => Chorismate. 5-O-(1-Carboxyvinyl)-3-phosphoshikimate <=> Chorismate + Orthophosphate (R01714, EC 4.2.3.5). Catalysed by chorismate synthase: CTM68_00695.

## Further reactions
  Indoleglycerol phosphate <=> L-Tryptophan. L-Serine + Indoleglycerol phosphate <=> L-Tryptophan + D-Glyceraldehyde 3-phosphate + H2O (R02722, EC 4.2.1.20). Catalysed by tryptophan synthase beta chain: trpB (CTM68_00210).
  Chorismate <=> Prephenate (R01715, EC 5.4.99.5). Catalysed by chorismate mutase: CTM68_06995.
  Phenylpyruvate <=> L-Phenylalanine. L-Phenylalanine + 2-Oxoglutarate <=> Phenylpyruvate + L-Glutamate (R00694, EC 2.6.1.1). Catalysed by aspartate aminotransferase: CTM68_00330.
  3-(4-Hydroxyphenyl)pyruvate <=> L-Tyrosine. L-Tyrosine + 2-Oxoglutarate <=> 3-(4-Hydroxyphenyl)pyruvate + L-Glutamate (R00734, EC 2.6.1.1). Catalysed by aspartate aminotransferase: CTM68_00330.
  Indoleglycerol phosphate <=> Indole. Indoleglycerol phosphate <=> Indole + D-Glyceraldehyde 3-phosphate (R02340, EC 4.2.1.20). Catalysed by tryptophan synthase beta chain: trpB.
  Indole => L-Tryptophan. L-Serine + Indole <=> L-Tryptophan + H2O (R00674, EC 4.2.1.20). Catalysed by tryptophan synthase beta chain: trpB.
